EMBL GEMs Ignavigranum ruoffiae DSM 15695: Arginine and proline metabolism
Organism: Ignavigranum ruoffiae DSM 15695
8 reactions and 6 genes.
The model file names no subsystems; reactions are grouped by the subsystem or pathway that their identifiers have in BiGG, VMH, KEGG or MetaCyc, so a group may be only a fragment of its pathway.

1. Glutamate 5-kinase, EC 2.7.2.11
   ATP + L-Glutamate -> ADP + L-Glutamate 5-phosphate  (cytosol)
   Genes: WP_092572286.1

2. Glutamate 5 semialdehyde dehydrogenase, EC 1.2.1.41
   L-Glutamate 5-phosphate + H+ + NADH -> L-Glutamate 5-semialdehyde + NAD+ + Phosphate  (cytosol)

3. L-glutamate 5-semialdehyde dehydratase (spontaneous)
   L-Glutamate 5-semialdehyde -> 1-Pyrroline-5-carboxylate + H+ + H2O  (cytosol)
   Genes: none (spontaneous)

4. Pyrroline-5-carboxylate reductase, EC 1.5.1.2
   1-Pyrroline-5-carboxylate + 2 H+ + NADPH -> NADP+ + L-Proline  (cytosol)
   Genes: WP_092569788.1

5. Pyrroline-5-carboxylate reductase(nadh), EC 1.5.99.8
   1-Pyrroline-5-carboxylate + 2 H+ + NADH -> NAD+ + L-Proline  (cytosol)
   Genes: WP_092569788.1

6. Ornithine carbamoyltransferase, EC 2.1.3.3
   Carbamoyl phosphate + Ornithine <-> L-Citrulline + H+ + Phosphate  (cytosol)
   Genes: WP_092570624.1 or WP_092571393.1

7. Ornithine cyclodeaminase, EC 4.3.1.12
   Ornithine -> Ammonium + L-Proline  (cytosol)
   Genes: WP_092572626.1

8. Succinate-semialdehyde dehydrogenase (NADP), EC 1.2.1.79
   H2O + NADP+ + Succinic semialdehyde -> 2 H+ + NADPH + Succinate  (cytosol)
   Genes: WP_092572556.1

Genes: WP_092572286.1, WP_092570624.1, WP_092571393.1, WP_092572626.1, WP_092569788.1, WP_092572556.1